Vancomycin resistance - Veillonella nakazawae
KEGG pathway vnk01502
Organism: Veillonella nakazawae (Prokaryotes > Bacteria > other Bacillota > Veillonella)
Derived from the reference map by orthology, which does not show that the pathway is active here.
Only part of this genome's gene assignments is listed here.
Class: Human Diseases > Drug resistance: antimicrobial

Genes
  mraY (VEIT17_07180): phospho-N-acetylmuramoyl-pentapeptide-transferase [K01000; EC 2.7.8.13]
  dal (VEIT17_02420): alanine racemase [K01775; EC 5.1.1.1]
  ddl (VEIT17_07220): D-alanine--D-alanine ligase [K01921; EC 6.3.2.4]
  murF (VEIT17_07170): UDP-N-acetylmuramoyl-tripeptide--D-alanyl-D-alanine ligase [K01929; EC 6.3.2.10]
  VEIT17_07200: undecaprenyldiphospho-muramoylpentapeptide beta-N-acetylglucosaminyltransferase [K02563; EC 2.4.1.227]
